oxalate degradation VI

Organism: Oryza nivara
Source: OnivaraCyc enzyme list, placed on PMN pathways by enzyme name (computationally predicted pathway/genome database)

Identifier: PWY-7985
Pathway class: Oxalate Degradation
Evidence in the reference record: computational

Summary (from the reference record of this pathway):
Oxalate is the most oxidized two-carbon compound. It is made in high concentrations by some plants and fungi and can reach high micromolar concentrations in soil. Oxalate is toxic to mammals but is metabolized by many bacteria and plants by various pathways. In high concentrations, it causes death in humans and animals because of its corrosive effects, while smaller amounts can cause various pathological disorders, including hyperoxaluria, calcium oxalate stones, pyridoxine deficiency, and even renal failure. In oxalate-accumulating plants, calcium oxalate crystal accumulation occurs in specialized idioblast cells. The crystals are thought to deter herbivore feeding [PMID 16514014] and may also serve a role in regulating free calcium levels [PMID 15862089]. EC 6.2.1.8, oxalate—CoA ligase, the key enzyme in this pathway, was originally reported from extracts of seeds from peas [PMID 13705596, 16655888] and eventually also from lupin, pumpkin and wheat germ [PMID 4288975]. The AAE3 gene that encodes the enzyme in Arabidopsis thaliana was discovered many years later. Assays with several carboxylic and fatty acids yielded very low activity, indicating that the enzyme is highly specific for oxalate. Two mutant strains were shown to have three-fold higher levels of oxalate compared with the wild type and to have reduced and delayed germination, indicating that the enzyme is required in Arabidopsis for oxalate degradation [PMID 22447686]. Studies of the orthologous enzyme from yeast suggested that the enzyme catalyzes the first step in an oxalate degradation pathway. Since no other oxalate degrading enzymes such as EC 4.1.1.2, oxalate decarboxylase, or EC 1.2.3.4, oxalate oxidase, have been found in yeast, the AAE3-dependent pathway of oxalate degradation may be the sole pathway of degrading oxalate to CO2 in yeast [PMID 24291261].

Reactions in order:
1. coenzyme A + oxalate + ATP => oxalyl-CoA + diphosphate + AMP (EC 6.2.1.8; OXALATE--COA-LIGASE-RXN)
   no enzyme is linked to this step in the database
2. H+ + oxalyl-CoA => CO2 + formyl-CoA (EC 4.1.1.8; OXALYL-COA-DECARBOXYLASE-RXN)
   enzyme: oxalyl-CoA decarboxylase, encoded by ONIVA03G09800
3. H2O + formyl-CoA => H+ + formate + coenzyme A (EC 3.1.2.10; FORMYL-COA-HYDROLASE-RXN)
   no enzyme is linked to this step in the database
4. formate + NAD+ => CO2 + NADH (EC 1.17.1.9; 1.2.1.2-RXN)
   enzyme: formate dehydrogenase, encoded by ONIVA06G18370, ONIVA06G18380

Genes (3): ONIVA03G09800, ONIVA06G18370, ONIVA06G18380
